# Hoxb3
Organism: Rattus norvegicus (translated from human by orthology)
Identifier: F7FL39

Regulation collected from pathway and interaction resources:
1. Hmgb1 activates Hoxb3 [SIGNOR; PMID 8890171]
2. Hmgb1-ps34 activates Hoxb3 [SIGNOR; PMID 8890171]
3. LOC108349532 activates Hoxb3 [SIGNOR; PMID 8890171]
4. LOC134483981 activates Hoxb3 [SIGNOR; PMID 8890171]
5. A0A0G2JSI8 regulates transcription of Hoxb3 [HTRIdb; PMID 20610535]
6. Transcription factors without a cited paper, each induces transcription of Hoxb3: Ets1 [ReMap, TFactS, DoRothEA confidence D]